L-threonine biosynthesis in Amycolatopsis alba DSM 44262

Class: Amino-acid biosynthesis. Proteins placed by automatic annotation (unreviewed entries).

Sub-pathway: L-threonine from L-aspartate
Step 1 of 5: aspartate kinase (EC 2.7.2.4). Genes: CFP75_29275 (A0A229RHR5), CFP75_28270 (A0A229RII7)
  L-aspartate + ATP = 4-phospho-L-aspartate + ADP [RHEA:23776]
Step 2 of 5: aspartate-semialdehyde dehydrogenase (EC 1.2.1.11). Genes: asd (CFP75_28275, A0A229RHZ5)
  L-aspartate 4-semialdehyde + phosphate + NADP(+) = 4-phospho-L-aspartate + NADPH + H(+) [RHEA:24284]
Step 3 of 5: homoserine dehydrogenase (EC 1.1.1.3). Genes: CFP75_39540 (A0A229R981)
  L-homoserine + NAD(+) = L-aspartate 4-semialdehyde + NADH + H(+) [RHEA:15757]
  L-homoserine + NADP(+) = L-aspartate 4-semialdehyde + NADPH + H(+) [RHEA:15761]
Step 4 of 5: homoserine kinase (EC 2.7.1.39). Genes: thrB (CFP75_39530, A0A229R990)
  L-homoserine + ATP = O-phospho-L-homoserine + ADP + H(+) [RHEA:13985]
Step 5 of 5: threonine synthase (EC 4.2.3.1). Genes: CFP75_39535 (A0A229R994)
  O-phospho-L-homoserine + H2O = L-threonine + phosphate [RHEA:10840]
